Two-component system - Bacteroides salyersiae
KEGG pathway bsal02020
Organism: Bacteroides salyersiae (Prokaryotes > Bacteria > Bacteroidota > Bacteroides)
Derived from the reference map by orthology, which does not show that the pathway is active here.
Only part of this genome's gene assignments is listed here.
Class: Environmental Information Processing > Signal transduction

Two-component signal transduction systems enable bacteria to sense, respond, and adapt to changes in their environment or in their intracellular state. Each two-component system consists of a sensor protein-histidine kinase (HK) and a response regulator (RR). In the prototypical two-component pathway, the sensor HK phosphorylates its own conserved His residue in response to a signal(s) in the environment. Subsequently, the phosphoryl group of HK is transferred onto a specific Asp residue on the RR. The activated RR can then effect changes in cellular physiology, often by regulating gene expression. Two-component pathways thus often enable cells to sense and respond to stimuli by inducing changes in transcription.

## Interactions and regulation (reference wiring, genes placed by orthology)
* Orthophosphate is linked to K6V25_00095 [phoR] (relation type not given).
* D-Glucose 6-phosphate is linked to K6V25_04265 [uhpC] (relation type not given).
* Potassium cation activates K6V25_06940 [kdpD].

## Genes
* K6V25_14245: cytochrome ubiquinol oxidase subunit I [K00425; EC 7.1.1.7]
* cydB (K6V25_14250): cytochrome d ubiquinol oxidase subunit II [K00426; EC 7.1.1.7]
* K6V25_08200: pectin esterase [K01051; EC 3.1.1.11]
* K6V25_08210: pectin esterase [K01051; EC 3.1.1.11]
* K6V25_06250: alkaline phosphatase [K01077; EC 3.1.3.1]
* glsA (K6V25_06720): glutaminase A [K01425; EC 3.5.1.2]
* kdpA (K6V25_06920): potassium-transporting ATPase potassium-binding subunit [K01546]
* kdpB (K6V25_06925): potassium-transporting ATPase subunit KdpB [K01547; EC 7.2.2.6]
* wecB (K6V25_03380): UDP-N-acetylglucosamine 2-epimerase (non-hydrolyzing) [K01791; EC 5.1.3.14]
* wecB (K6V25_13290): UDP-N-acetylglucosamine 2-epimerase (non-hydrolyzing) [K01791; EC 5.1.3.14]
* wecB (K6V25_14280): UDP-N-acetylglucosamine 2-epimerase (non-hydrolyzing) [K01791; EC 5.1.3.14]
* wecB (K6V25_17415): UDP-N-acetylglucosamine 2-epimerase (non-hydrolyzing) [K01791; EC 5.1.3.14]
* wecB (K6V25_17800): UDP-N-acetylglucosamine 2-epimerase (non-hydrolyzing) [K01791; EC 5.1.3.14]
* wecB (K6V25_19215): UDP-N-acetylglucosamine 2-epimerase (non-hydrolyzing) [K01791; EC 5.1.3.14]
* K6V25_09370: glutamine synthetase III [K01915; EC 6.3.1.2]
* K6V25_12765: glutamine synthetase III [K01915; EC 6.3.1.2]
* K6V25_14985: glutamine synthetase family protein [K01915; EC 6.3.1.2]
* K6V25_17355: polysaccharide biosynthesis/export family protein [K01991]
* dnaA (K6V25_00005): chromosomal replication initiator protein [K02313]
* wecC (K6V25_03385): UDP-N-acetyl-D-mannosamine dehydrogenase [K02472; EC 1.1.1.336]
* wecC (K6V25_17805): UDP-N-acetyl-D-mannosamine dehydrogenase [K02472; EC 1.1.1.336]
* rpoN (K6V25_02740): RNA polymerase sigma-54 factor [K03092]
* K6V25_00095: GHKL domain-containing protein [K07636; EC 2.7.13.3]
* K6V25_06940: sensor protein KdpD [K07646; EC 2.7.13.3]
* K6V25_04265: MFS transporter [K07783]
* K6V25_03430: M15 family metallopeptidase [K08641; EC 3.4.13.22]
* K6V25_00840: TolC family protein [K12340]
* K6V25_06820: TolC family protein [K12340]
* K6V25_16190: TolC family protein [K12340]
* K6V25_18535: TolC family protein [K12340]
* K6V25_01115: polysaccharide biosynthesis tyrosine autokinase [K16692; EC 2.7.10.3]
* K6V25_09540: polysaccharide biosynthesis tyrosine autokinase [K16692; EC 2.7.10.3]
* K6V25_12855: polysaccharide biosynthesis tyrosine autokinase [K16692; EC 2.7.10.3]
* K6V25_13280: polysaccharide biosynthesis tyrosine autokinase [K16692; EC 2.7.10.3]
* K6V25_17360: polysaccharide biosynthesis tyrosine autokinase [K16692; EC 2.7.10.3]
* K6V25_17850: polysaccharide biosynthesis tyrosine autokinase [K16692; EC 2.7.10.3]
* K6V25_19245: polysaccharide biosynthesis tyrosine autokinase [K16692; EC 2.7.10.3]
* K6V25_08990: RNA polymerase sigma-70 factor [K23514]
* K6V25_02160: low molecular weight phosphotyrosine protein phosphatase [K25307; EC 3.1.3.48]
